One subsystem of Gut microbiome atlas model msp_1083, a genome-scale metabolic model of unclassified Alistipes (metagenomic species pangenome msp_1083): 15 reactions.
The model file names no subsystems; reactions are grouped by the subsystem or pathway that their identifiers have in BiGG, VMH, KEGG or MetaCyc, so a group may be only a fragment of its pathway.

1. Hexosaminidase, EC 3.2.1.52
   H2O + Chitobiose → 2 N-Acetyl-D-glucosamine  (cytosol)

2. CTP:N-acylneuraminate cytidylyltransferase, EC 2.7.7.43
   CTP + Neu5Ac → PPi + CMP-N-acetylneuraminate  (cytosol)

3. N-Acetylneuraminate pyruvate-lyase, EC 4.1.3.3
   Neu5Ac ⇌ Pyruvate + N-Acetyl-D-mannosamine  (cytosol)

4. D-Glucosamine 1-phosphate 1,6-phosphomutase, EC 5.4.2.10, 5.4.2.2
   D-Glucosamine1-phosphate ⇌ D-Glucosamine phosphate  (cytosol)

5. D-Glucosamine-6-phosphate ketol-isomerase(deaminating), EC 3.5.99.6
   H2O + D-Glucosamine phosphate ⇌ NH3 + D-fructose-6-phosphate  (cytosol)

6. CTP:N-acylneuraminate cytidylyltransferase, EC 2.7.7.43
   CTP + NeuNGc → PPi + CMP-NeuNGc  (cytosol)

7. Acetyl-CoA:D-glucosamine-1-phosphate N-acetyltransferase, EC 2.3.1.157, 2.3.1.4
   Acetyl-CoA + D-Glucosamine1-phosphate → CoA + H+ + N-Acetyl-D-glucosamine1-phosphate  (cytosol)

8. UTP:N-acetyl-alpha-D-glucosamine-1-phosphate uridylyltransferase, EC 2.7.7.23
   UTP + N-Acetyl-D-glucosamine1-phosphate ⇌ PPi + UDP-N-acetylglucosamine  (cytosol)

9. Phosphoenolpyruvate:UDP-N-acetyl-D-glucosamine, EC 2.5.1.7
   UDP-N-acetylglucosamine + Phosphoenolpyruvate ⇌ Phosphate + H+ + UDP-N-acetylglucosamine enolpyruvate  (cytosol)

10. UDP-N-acetylmuramate:NADP+ oxidoreductase, EC 1.1.1.158
   NADH + H+ + UDP-N-acetylglucosamine enolpyruvate → NAD + UDP-MurNAc  (cytosol)

11. UDP-N-acetylmuramate:NADP+ oxidoreductase, EC 1.1.1.158
   NADPH + H+ + UDP-N-acetylglucosamine enolpyruvate → NADP + UDP-MurNAc  (cytosol)

12. rxn04703, EC 1.1.1.-
   H2O + 2 NAD + UDP-N-acetyl-D-galactosamine → 2 NADH + 3 H+ + UDP-N-acetyl-D-galactosaminuronic acid  (cytosol)

13. rxn07476, EC 2.7.8.-
   Undecaprenylphosphate + UDP-L-Ara4FN ⇌ UDP + Undecaprenyl phosphate alpha-L-Ara4FN  (cytosol)

14. N-acetylmuramate 6-phosphate hydrolase, EC 4.2.1.126
   H2O + MurNAc 6-phosphate → D-Lactate + N-Acetyl-D-glucosamine 6-phosphate  (cytosol)

15. N-Acetyl-D-glucosamine-6-phosphate amidohydrolase, EC 3.5.1.25
   H2O + N-Acetyl-D-glucosamine 6-phosphate → Acetate + D-Glucosamine phosphate  (cytosol)

Subsystem: Amino sugar and nucleotide sugar metabolism